Pathway: Sulfur metabolism - Halotia branconii
KEGG pathway hbq00920
Organism: Halotia branconii (Prokaryotes > Bacteria > Cyanobacteriota > Halotia)
Genes are placed on KEGG's reference pathway by orthology. The organism may not use every step.
Class: Metabolism > Energy metabolism

Assimilatory sulfate reduction, sulfate => H2S (module M00176, complete in this genome)
1. Sulfate <=> Adenylyl sulfate. ATP + Sulfate <=> Diphosphate + Adenylyl sulfate (R00529, EC 2.7.7.4). Catalysed by sulfate adenylyltransferase: sat (QI031_26330).
2. Adenylyl sulfate => 3'-Phosphoadenylyl sulfate. ATP + Adenylyl sulfate <=> ADP + 3'-Phosphoadenylyl sulfate (R00509, EC 2.7.1.25). Catalysed by adenylylsulfate kinase: cysC (QI031_24015), cysC (QI031_25760).
3. 3'-Phosphoadenylyl sulfate => Sulfite. Thioredoxin + 3'-Phosphoadenylyl sulfate <=> Thioredoxin disulfide + Sulfite + Adenosine 3',5'-bisphosphate (R02021, EC 1.8.4.8). Catalysed by phosphoadenosine phosphosulfate reductase: QI031_18100.
4. Sulfite <=> Hydrogen sulfide. Hydrogen sulfide + 6 Oxidized ferredoxin + 3 H2O <=> Sulfite + 6 Reduced ferredoxin + 6 H+ (R00859, EC 1.8.7.1). Catalysed by sulfite reductase (ferredoxin): sir (QI031_13510).

Further reactions
- L-Serine => O-Acetyl-L-serine. L-Serine + Acetyl-CoA <=> O-Acetyl-L-serine + CoA (R00586, EC 2.3.1.30). Catalysed by serine O-acetyltransferase: cysE (QI031_03295), cysE (QI031_05710), QI031_10065, cysE (QI031_18075).
- Sulfate <=> Adenylyl sulfate. ADP + Sulfate <=> Orthophosphate + Adenylyl sulfate (R00530, EC 2.7.7.5). Catalysed by sulfate adenylyltransferase (ADP) / ATP adenylyltransferase: QI031_02155.
- 3'-Phosphoadenylyl sulfate => Adenylyl sulfate. 3'-Phosphoadenylyl sulfate + H2O <=> Adenylyl sulfate + Orthophosphate (R00508, EC 3.1.3.7). Catalysed by 3'(2'), 5'-bisphosphate nucleotidase: QI031_23395.
- Hydrogen sulfide => Polysulfide. n Hydrogen sulfide + n Quinone <=> Polysulfide + n Hydroquinone (R10152, EC 1.8.5.4). Catalysed by sulfide:quinone oxidoreductase: QI031_28620.
- Thiosulfate => Sulfite. Thiosulfate + Cyanide ion <=> Sulfite + Thiocyanate (R01931, EC 2.8.1.1). Catalysed by thiosulfate/3-mercaptopyruvate sulfurtransferase: QI031_01810, QI031_14240.
- Alkanesulfonate => Sulfite. Alkanesulfonate + Reduced FMN + Oxygen <=> Aldehyde + FMN + Sulfite + H2O (R07210, EC 1.14.14.5). Catalysed by FMN reductase: ssuE (QI031_11995); alkanesulfonate monooxygenase: ssuD (QI031_12010).
- Dimethyl sulfone => Methanesulfonic acid. Dimethyl sulfone + 2 Reduced FMN + 2 Oxygen <=> Methanesulfonic acid + Formaldehyde + 2 FMN + 2 H2O (R10203, EC 1.14.14.35). Catalysed by dimethylsulfone monooxygenase: sfnG (QI031_11990).
- Methanesulfonic acid => Sulfite. Methanesulfonic acid + Reduced FMN + Oxygen <=> FMN + Sulfite + H2O + Formaldehyde (R10206, EC 1.14.14.34, 1.14.14.5). Catalysed by FMN reductase: ssuE; alkanesulfonate monooxygenase: ssuD.

Other genes on the map
- QI031_24765: sulfate ABC transporter substrate-binding protein [K23163]
- cysT (QI031_24770): sulfate ABC transporter permease subunit CysT [K02046]
- cysW (QI031_24775): sulfate ABC transporter permease subunit CysW [K02047]
- QI031_06780: sulfate/molybdate ABC transporter ATP-binding protein [K02045; EC 7.3.2.3]
- QI031_21340: sulfate ABC transporter ATP-binding protein [K02045; EC 7.3.2.3]
- QI031_12015: sulfonate ABC transporter substrate-binding protein [K15553]
- ssuC (QI031_12005): aliphatic sulfonate ABC transporter permease SsuC [K15554]
- QI031_12000: ATP-binding cassette domain-containing protein [K15555; EC 7.6.2.14]
- cysK (QI031_12905): cysteine synthase
- cysK (QI031_19230): cysteine synthase
- QI031_24050: cysteine synthase

Modules complete in this genome
- Cysteine biosynthesis, serine => cysteine (M00021)
- Assimilatory sulfate reduction, sulfate => H2S (M00176)
